One subsystem of MMR (Mouse-GEM), a genome-scale metabolic model of Mus musculus: 32 reactions and 15 genes.

1. HMR_2305, EC 2.3.1.199
   malonyl-CoA + oleoyl-CoA => 3-oxo-11-cis-eicosenoyl-CoA + CO2 + CoA  (cytosol)
   Genes: Elovl1 or Elovl2 or Elovl3 or Elovl4 or Elovl5 or Elovl6 or Elovl7

2. HMR_2307, EC 1.1.1.330
   3-oxo-11-cis-eicosenoyl-CoA + H+ + NADPH => 3(S)-hydroxy-11-cis-eicosenoyl-CoA + NADP+  (cytosol)
   Genes: Hsd17b12

3. HMR_2309, EC 4.2.1.134
   3(S)-hydroxy-11-cis-eicosenoyl-CoA => H2O + trans,cis-2,11-eicosadienoyl-CoA  (cytosol)
   Genes: Higd2a or Hacd1 or Hacd3 or Hacd4 or Hacd2

4. HMR_2311, EC 1.3.1.93
   H+ + NADPH + trans,cis-2,11-eicosadienoyl-CoA => (11Z)-eicosenoyl-CoA + NADP+  (cytosol)
   Genes: Tecr or Tecrl

5. HMR_2315, EC 2.3.1.199
   (11Z)-eicosenoyl-CoA + malonyl-CoA => 3-oxo-13cis-docosenoyl-CoA + CO2 + CoA  (cytosol)
   Genes: Elovl1 or Elovl2 or Elovl3 or Elovl4 or Elovl5 or Elovl6 or Elovl7

6. HMR_2317, EC 1.1.1.330
   3-oxo-13cis-docosenoyl-CoA + H+ + NADPH => 3(S)-hydroxy-13-cis-docosenoyl-CoA + NADP+  (cytosol)
   Genes: Hsd17b12

7. HMR_2319, EC 4.2.1.134
   3(S)-hydroxy-13-cis-docosenoyl-CoA => H2O + trans,cis-2,13-docosadienoyl-CoA  (cytosol)
   Genes: Higd2a or Hacd1 or Hacd3 or Hacd4 or Hacd2

8. HMR_2321, EC 1.3.1.93
   H+ + NADPH + trans,cis-2,13-docosadienoyl-CoA => (13Z)-docosenoyl-CoA + NADP+  (cytosol)
   Genes: Tecr or Tecrl

9. HMR_2324, EC 2.3.1.199
   (13Z)-docosenoyl-CoA + malonyl-CoA => 3-oxo-cis-15-tetracosaenoyl-CoA + CO2 + CoA  (cytosol)
   Genes: Elovl1 or Elovl2 or Elovl3 or Elovl4 or Elovl5 or Elovl6 or Elovl7

10. HMR_2326, EC 1.1.1.330
   3-oxo-cis-15-tetracosaenoyl-CoA + H+ + NADPH => 3(S)-hydroxy-cis-15-tetracosaenoyl-CoA + NADP+  (cytosol)
   Genes: Hsd17b12

11. HMR_2328, EC 4.2.1.134
   3(S)-hydroxy-cis-15-tetracosaenoyl-CoA => H2O + trans,cis-2,15-tetracosadienoyl-CoA  (cytosol)
   Genes: Higd2a or Hacd1 or Hacd3 or Hacd4 or Hacd2

12. HMR_2330, EC 1.3.1.93
   H+ + NADPH + trans,cis-2,15-tetracosadienoyl-CoA => (15Z)-tetracosenoyl-CoA + NADP+  (cytosol)
   Genes: Tecr or Tecrl

13. Very-Long-Chain 3-Oxoacyl Coenzyme A Synthase, EC 2.3.1.199
   (15Z)-tetracosenoyl-CoA + malonyl-CoA => 3-oxo-hexacosenoyl-CoA + CO2 + CoA  (cytosol)
   Genes: Elovl1 or Elovl2 or Elovl3 or Elovl4 or Elovl5 or Elovl6 or Elovl7

14. Very-Long-Chain 3-Oxoacyl Coenzyme A Reductase, EC 1.1.1.330
   3-oxo-hexacosenoyl-CoA + H+ + NADPH => 3(S)-hydroxy-hexacosenoyl-CoA + NADP+  (cytosol)
   Genes: Hsd17b12

15. Very-Long-Chain (3R)-3-Hydroxyacyl Coenzyme A Dehydratase, EC 4.2.1.134
   3(S)-hydroxy-hexacosenoyl-CoA => H2O + trans,cis-2,17-hexacosadienoyl-CoA  (cytosol)
   Genes: Higd2a or Hacd1 or Hacd3 or Hacd4 or Hacd2

16. Very-Long-Chain Enoyl Coenzyme A Reductase, EC 1.3.1.93
   H+ + NADPH + trans,cis-2,17-hexacosadienoyl-CoA => hexacosenoyl-CoA + NADP+  (cytosol)
   Genes: Tecr or Tecrl

17. Very-Long-Chain 3-Oxoacyl Coenzyme A Synthase, EC 2.3.1.199
   cis-vaccenoyl-CoA + malonyl-CoA => 3-oxo-13-cis-eicosenoyl-CoA + CO2 + CoA  (cytosol)
   Genes: Elovl1 or Elovl2 or Elovl3 or Elovl4 or Elovl5 or Elovl6 or Elovl7

18. Very-Long-Chain 3-Oxoacyl Coenzyme A Reductase, EC 1.1.1.330
   3-oxo-13-cis-eicosenoyl-CoA + H+ + NADPH => 3(S)-hydroxy-13-cis-eicosenoyl-CoA + NADP+  (cytosol)
   Genes: Hsd17b12

19. Very-Long-Chain (3R)-3-Hydroxyacyl Coenzyme A Dehydratase, EC 4.2.1.134
   3(S)-hydroxy-13-cis-eicosenoyl-CoA => H2O + trans,cis-2,13-eicosadienoyl-CoA  (cytosol)
   Genes: Higd2a or Hacd1 or Hacd3 or Hacd4 or Hacd2

20. Very-Long-Chain Enoyl Coenzyme A Reductase, EC 1.3.1.93
   H+ + NADPH + trans,cis-2,13-eicosadienoyl-CoA => (13Z)-eicosenoyl-CoA + NADP+  (cytosol)
   Genes: Tecr or Tecrl

21. Very-Long-Chain 3-Oxoacyl Coenzyme A Synthase, EC 2.3.1.199
   (7Z)-octadecenoyl-CoA + malonyl-CoA => 3-oxo-9-cis-eicosenoyl-CoA + CO2 + CoA  (cytosol)
   Genes: Elovl1 or Elovl2 or Elovl3 or Elovl4 or Elovl5 or Elovl6 or Elovl7

22. Very-Long-Chain 3-Oxoacyl Coenzyme A Reductase, EC 1.1.1.330
   3-oxo-9-cis-eicosenoyl-CoA + H+ + NADPH => 3(S)-hydroxy-9-cis-eicosenoyl-CoA + NADP+  (cytosol)
   Genes: Hsd17b12

23. Very-Long-Chain (3R)-3-Hydroxyacyl Coenzyme A Dehydratase, EC 4.2.1.134
   3(S)-hydroxy-9-cis-eicosenoyl-CoA => H2O + trans,cis-2,9-eicosadienoyl-CoA  (cytosol)
   Genes: Higd2a or Hacd1 or Hacd3 or Hacd4 or Hacd2

24. Very-Long-Chain Enoyl Coenzyme A Reductase, EC 1.3.1.93
   H+ + NADPH + trans,cis-2,9-eicosadienoyl-CoA => 9-eicosenoyl-CoA + NADP+  (cytosol)
   Genes: Tecr or Tecrl

25. Very-Long-Chain 3-Oxoacyl Coenzyme A Synthase, EC 2.3.1.199
   9-eicosenoyl-CoA + malonyl-CoA => 3-oxo-11cis-docosenoyl-CoA + CO2 + CoA  (cytosol)
   Genes: Elovl1 or Elovl2 or Elovl3 or Elovl4 or Elovl5 or Elovl6 or Elovl7

26. Very-Long-Chain 3-Oxoacyl Coenzyme A Reductase, EC 1.1.1.330
   3-oxo-11cis-docosenoyl-CoA + H+ + NADPH => 3(S)-hydroxy-11-cis-docosenoyl-CoA + NADP+  (cytosol)
   Genes: Hsd17b12

27. Very-Long-Chain (3R)-3-Hydroxyacyl Coenzyme A Dehydratase, EC 4.2.1.134
   3(S)-hydroxy-11-cis-docosenoyl-CoA => H2O + trans,cis-2,11-docosadienoyl-CoA  (cytosol)
   Genes: Higd2a or Hacd1 or Hacd3 or Hacd4 or Hacd2

28. Very-Long-Chain Enoyl Coenzyme A Reductase, EC 1.3.1.93
   H+ + NADPH + trans,cis-2,11-docosadienoyl-CoA => (11Z)-docosenoyl-CoA + NADP+  (cytosol)
   Genes: Tecr or Tecrl

29. Very-Long-Chain 3-Oxoacyl Coenzyme A Synthase, EC 2.3.1.199
   (6Z,9Z)-octadecadienoyl-CoA + malonyl-CoA => 3-oxo-eicosadienoyl-CoA + CO2 + CoA  (cytosol)
   Genes: Elovl1 or Elovl2 or Elovl3 or Elovl4 or Elovl5 or Elovl6 or Elovl7

30. Very-Long-Chain 3-Oxoacyl Coenzyme A Reductase, EC 1.1.1.330
   3-oxo-eicosadienoyl-CoA + H+ + NADPH => 3(S)-hydroxy-3-oxo-eicosadienoyl-CoA + NADP+  (cytosol)
   Genes: Hsd17b12

31. Very-Long-Chain (3R)-3-Hydroxyacyl Coenzyme A Dehydratase, EC 4.2.1.134
   3(S)-hydroxy-3-oxo-eicosadienoyl-CoA => H2O + trans,cis-2,8,11-eicosatrienoyl-CoA  (cytosol)
   Genes: Higd2a or Hacd1 or Hacd3 or Hacd4 or Hacd2

32. Very-Long-Chain Enoyl Coenzyme A Reductase, EC 1.3.1.93
   H+ + NADPH + trans,cis-2,8,11-eicosatrienoyl-CoA => (8Z,11Z)-eicosadienoyl-CoA + NADP+  (cytosol)
   Genes: Tecr or Tecrl

Subsystem: Fatty acid biosynthesis (unsaturated)